AGORA2 Bacillus licheniformis ERR2221106: Inositol phosphate metabolism
Organism: Bacillus licheniformis ERR2221106
9 reactions and 6 genes.

1. 2-Inosose dehydratase, EC 4.2.1.44
   2-Inosose -> D-2,3-Diketo 4-deoxy-epi-inositol + Water  (cytosol)
   Genes: ERR2221106.contigs.RAST.CDS.2707

2. D-2,3-Diketo 4-deoxy-epi-inositol dehydratase, EC 3.7.1
   D-2,3-Diketo 4-deoxy-epi-inositol + Water -> 2-deoxy-5-keto-D-gluconic acid + proton  (cytosol)
   Genes: ERR2221106.contigs.RAST.CDS.2706

3. 5-deoxy-glucuronate isomerase (EC 5.3.1.-), EC 5.3.1.30
   5-Deoxy glucuronic acid <-> 2-deoxy-5-keto-D-gluconic acid  (cytosol)
   Genes: ERR2221106.contigs.RAST.CDS.2704

4. 2-Deoxy-5-Keto-D-gluconate kinase, EC 2.7.1.92
   ATP + 2-deoxy-5-keto-D-gluconic acid -> ADP + 6-phosphonato-5-dehydro-2-deoxy-D-gluconate(3-) + proton  (cytosol)
   Genes: ERR2221106.contigs.RAST.CDS.2704 and ERR2221106.contigs.RAST.CDS.2705

5. 2-Deoxy-5-keto-D-gluconate 6-phosphate aldolase, EC 4.1.2.29
   6-phosphonato-5-dehydro-2-deoxy-D-gluconate(3-) -> Dihydroxyacetone phosphate + 3-oxopropanoate  (cytosol)
   Genes: ERR2221106.contigs.RAST.CDS.2712

6. D-2,3-Dikety 4-deoxy-epi-inisitol dehydratase, EC 3.7.1.22
   D-2,3-Diketo 4-deoxy-epi-inositol + Water -> 5-Deoxy glucuronic acid + proton  (cytosol)
   Genes: ERR2221106.contigs.RAST.CDS.2706

7. Myo-Inositol 1-Phosphatase, EC 3.1.3.25
   Water + 1D-myo-inositol 1-phosphate(2-) -> myo-inositol + hydrogenphosphate  (cytosol)
   Genes: ERR2221106.contigs.RAST.CDS.3510

8. Myo-Inositol 3-Phosphatase, EC 3.1.3.25
   Water + 1D-myo-inositol 3-phosphate(2-) -> myo-inositol + hydrogenphosphate  (cytosol)
   Genes: ERR2221106.contigs.RAST.CDS.3510

9. Myo-Inositol 4-Phosphatase, EC 3.1.3.25
   Water + 1D-myo-inositol 4-phosphate(2-) -> myo-inositol + hydrogenphosphate  (cytosol)
   Genes: ERR2221106.contigs.RAST.CDS.3510

Genes: ERR2221106.contigs.RAST.CDS.2707, ERR2221106.contigs.RAST.CDS.2704, ERR2221106.contigs.RAST.CDS.2705, ERR2221106.contigs.RAST.CDS.2712, ERR2221106.contigs.RAST.CDS.2706, ERR2221106.contigs.RAST.CDS.3510